Organism: Hydrogenophaga intermedia. Proteins placed by automatic annotation (unreviewed entries).

Sub-pathway: glutathione from L-cysteine and L-glutamate
Step 1 of 2: glutamate--cysteine ligase (EC 6.3.2.2). Genes: gshA (BN948_02991, A0A1L1PR85)
  L-cysteine + L-glutamate + ATP = gamma-L-glutamyl-L-cysteine + ADP + phosphate + H(+) [RHEA:13285]
Step 2 of 2: glutathione synthase (EC 6.3.2.3). Genes: gshB (BN948_04274, A0A1L1PM02)
  gamma-L-glutamyl-L-cysteine + glycine + ATP = glutathione + ADP + phosphate + H(+) [RHEA:13557]

Pathway: glutathione biosynthesis (sulfur metabolism) in Hydrogenophaga intermedia.
